Spermidine biosynthesis in Paenibacillus faecis

Class: Amine and polyamine biosynthesis. Proteins placed by automatic annotation (unreviewed entries).

Sub-pathway: spermidine from putrescine
Step 1 of 1: spermidine synthase (EC 2.5.1.16). Genes: speE (FRY98_17840, A0A5D0CTE7)
  S-adenosyl 3-(methylsulfanyl)propylamine + putrescine = S-methyl-5'-thioadenosine + spermidine + H(+) [RHEA:12721]
